# Cobalamin transport and metabolism - Anseongella ginsenosidimutans
KEGG pathway agd04980
Organism: Anseongella ginsenosidimutans (Prokaryotes > Bacteria > Bacteroidota > Anseongella)
Projected from a reference pathway through KEGG orthologs, so not all of it need apply to this organism.
Class: Organismal Systems > Digestive system

[Interactions and regulation (reference wiring, genes placed by orthology)]
* FRZ59_10680 [MMAB] activates Cob(II)alamin by binding.
* Cobamide coenzyme binds meaB.

[Genes]
* FRZ59_10680: cob(I)yrinic acid a,c-diamide adenosyltransferase [K00798; EC 2.5.1.17]
* meaB (FRZ59_06405): methylmalonyl Co-A mutase-associated GTPase MeaB [K07588; EC 3.6.5.-]
* metH (FRZ59_07655): methionine synthase [K00548; EC 2.1.1.13]
